Leading strand synthesis

Organism: Malus domestica
Source: Plant Reactome R-MDO-9675815

Inferred computationally, by protein orthology, from the curated rice pathway; names of forms and residue numbers follow that pathway's proteins.

Part of: DNA strand Elongation

Steps in order:

1. Binding of RFC
RNA primer:origin duplex:DNA primer + RFC heteropentamer => RFC heteropentamer:RNA primer:DNA primer:origin duplex
Takes place in: nucleoplasm
Where:
  RNA primer:origin duplex:DNA primer = complex of DNA primer, RNA primer:origin duplex:DNA polymerase alpha:primase complex
  RNA primer:origin duplex:DNA polymerase alpha:primase complex = complex of RNA primer, origin of replication, DNA polymerase alpha:primase
  DNA polymerase alpha:primase = complex of Homologues of POLA1, Homologues of POLA2, Homologues of POLA3, Ghost homologue of POLA4
  Homologues of POLA1 = any of LOC103401388, MD02G0149700
  Homologues of POLA2 = any of MD13G0099100, MD16G0099100
  Homologues of POLA3 = any of MD09G0074400, LOC103452171, MD16G0108500
  RFC heteropentamer = complex of Homologues of RFC1, LOC103401724, MD15G0297100, MD04G0058700, Homologues of RFC5
  Homologues of RFC1 = any of MD02G0203100, MD07G0057900, LOC103420106
  Homologues of RFC5 = any of MD04G0037100, LOC103432731, LOC103423184
  RFC heteropentamer:RNA primer:DNA primer:origin duplex = complex of RFC heteropentamer, RNA primer:origin duplex:DNA primer
Follows, from another pathway: Synthesis of 20 nucelotide primer at origin (in DNA replication Initiation)
Next: step 2

2. Formation of sliding clamp
RFC heteropentamer:RNA primer:DNA primer:origin duplex + PCNA homotrimer + ATP => ADP + RFC heteropentamer:RNA primer:DNA primer:origin duplex:PCNA homotrimer
Takes place in: nucleoplasm
Where:
  PCNA homotrimer = complex of 3 Homologues of PCNA
  Homologues of PCNA = any of LOC103419136, MD11G0067800, MD13G0199300
  RFC heteropentamer:RNA primer:DNA primer:origin duplex:PCNA homotrimer = complex of RFC heteropentamer, RNA primer:origin duplex:DNA primer, PCNA homotrimer
Next: step 3

3. Dissociation of RFC after sliding clamp formation
RFC heteropentamer:RNA primer:DNA primer:origin duplex:PCNA homotrimer => RFC heteropentamer + RNA primer:DNA primer:origin duplex:PCNA homotrimer
Takes place in: nucleoplasm
Where:
  RNA primer:DNA primer:origin duplex:PCNA homotrimer = complex of RNA primer:origin duplex:DNA primer, PCNA homotrimer
Next: step 4

4. Formation of Processive complex
RNA primer:DNA primer:origin duplex:PCNA homotrimer + DNA polymerase delta tetramer => Processive complex
Takes place in: nucleoplasm
Where:
  DNA polymerase delta tetramer = complex of MD07G0023400, Homologues of POLD2, Homologues of POLD3, Ghost homologue of POLD4
  Homologues of POLD2 = any of LOC103429235, LOC103454327
  Homologues of POLD3 = any of MD03G0201700, LOC103448783
  Processive complex = complex of DNA polymerase delta tetramer, RNA primer:DNA primer:origin duplex:PCNA homotrimer
Leads on, in another pathway, to: Formation of Okazaki fragments (in Lagging strand synthesis)

Members (24): LOC103401388, LOC103401724, LOC103419136, LOC103420106, LOC103423184, LOC103429235, LOC103432731, LOC103448783, LOC103452171, LOC103454327, MD02G0149700, MD02G0203100, MD03G0201700, MD04G0037100, MD04G0058700, MD07G0023400, MD07G0057900, MD09G0074400, MD11G0067800, MD13G0099100, MD13G0199300, MD15G0297100, MD16G0099100, MD16G0108500